Pathway: Cysteine and methionine metabolism - Caldicellulosiruptor obsidiansis
KEGG pathway cob00270
Organism: Caldicellulosiruptor obsidiansis (Prokaryotes > Bacteria > other Bacillota > Caldicellulosiruptor)
Derived from the reference map by orthology, which does not show that the pathway is active here.
Class: Metabolism > Amino acid metabolism

[Cysteine biosynthesis, serine => cysteine (module M00021, complete in this genome)]
(1) L-Serine <=> O-Acetyl-L-serine. L-Serine + Acetyl-CoA <=> O-Acetyl-L-serine + CoA (R00586, EC 2.3.1.30). Catalysed by serine O-acetyltransferase: COB47_2027.
(2) O-Acetyl-L-serine + Hydrogen sulfide => L-Cysteine. O-Acetyl-L-serine + Hydrogen sulfide <=> L-Cysteine + Acetate (R00897, EC 2.5.1.47). Catalysed by cysteine synthase: COB47_0967.

[Methionine biosynthesis, aspartate => homoserine => methionine (module M00017, partly present)]
(1) L-Aspartate => 4-Phospho-L-aspartate. ATP + L-Aspartate <=> ADP + 4-Phospho-L-aspartate (R00480, EC 2.7.2.4). Catalysed by aspartate kinase: COB47_1771.
(2) 4-Phospho-L-aspartate => L-Aspartate 4-semialdehyde. L-Aspartate 4-semialdehyde + Orthophosphate + NADP+ <=> 4-Phospho-L-aspartate + NADPH + H+ (R02291, EC 1.2.1.11). Catalysed by aspartate-semialdehyde dehydrogenase: COB47_1397.
(3) L-Aspartate 4-semialdehyde <=> L-Homoserine. L-Homoserine + NAD+ <=> L-Aspartate 4-semialdehyde + NADH + H+ (R01773, EC 1.1.1.3). Catalysed by homoserine dehydrogenase: COB47_1769. Alternatively: L-Homoserine + NADP+ <=> L-Aspartate 4-semialdehyde + NADPH + H+ (R01775, EC 1.1.1.3). Catalysed by homoserine dehydrogenase: COB47_1769.
(4) L-Homoserine <=> O-Succinyl-L-homoserine. Succinyl-CoA + L-Homoserine <=> CoA + O-Succinyl-L-homoserine (R01777, EC 2.3.1.46). Catalysed by homoserine O-acetyltransferase/O-succinyltransferase: COB47_1408.
(5) O-Succinyl-L-homoserine => L-Cystathionine. Reaction R03260. No gene is listed for this step.
(6) From the product of step 3: L-Homoserine => O-Phospho-L-homoserine. ATP + L-Homoserine <=> ADP + O-Phospho-L-homoserine (R01771, EC 2.7.1.39). Catalysed by homoserine kinase: COB47_1770.
(7) O-Phospho-L-homoserine => L-Cystathionine. Reaction R13363. No gene is listed for this step.
(8) L-Cystathionine => L-Homocysteine. Reaction R01286. No gene is listed for this step.
(9) L-Homocysteine => L-Methionine. 5-Methyltetrahydrofolate + L-Homocysteine <=> Tetrahydrofolate + L-Methionine (R00946, EC 2.1.1.13). Catalysed by methionine synthase / methylenetetrahydrofolate reductase (NADH): COB47_0290. Alternatively: 5-Methyltetrahydropteroyltri-L-glutamate + L-Homocysteine <=> Tetrahydropteroyltri-L-glutamate + L-Methionine (R04405, EC 2.1.1.14). Catalysed by 5-methyltetrahydropteroyltriglutamate--homocysteine methyltransferase: COB47_2174.

[Methionine degradation (module M00035, partly present)]
(1) L-Methionine => S-Adenosyl-L-methionine. Orthophosphate + Diphosphate + S-Adenosyl-L-methionine <=> ATP + L-Methionine + H2O (R00177, EC 2.5.1.6). Catalysed by S-adenosylmethionine synthetase: COB47_0634.
(2) S-Adenosyl-L-methionine => S-Adenosyl-L-homocysteine. Reaction R04858. No gene is listed for this step.
(3) S-Adenosyl-L-homocysteine => L-Homocysteine. S-Adenosyl-L-homocysteine + H2O <=> Adenosine + L-Homocysteine (R00192, EC 3.13.2.1). Catalysed by adenosylhomocysteinase: COB47_0816.
(4) L-Serine + L-Homocysteine => L-Cystathionine. Reaction R01290. No gene is listed for this step.

[Further reactions]
  S-Adenosyl-L-methionine => S-Adenosylmethioninamine. S-Adenosyl-L-methionine + H+ <=> S-Adenosylmethioninamine + CO2 (R00178, EC 4.1.1.50). Catalysed by S-adenosylmethionine decarboxylase: COB47_1903.
  S-Adenosylmethioninamine => 5'-Methylthioadenosine. S-Adenosylmethioninamine + Putrescine <=> 5'-Methylthioadenosine + Spermidine (R01920, EC 2.5.1.16). Catalysed by spermidine synthase: COB47_1243.
  5'-Methylthioadenosine => S-Methyl-5-thio-D-ribose 1-phosphate. 5'-Methylthioadenosine + Orthophosphate <=> Adenine + S-Methyl-5-thio-D-ribose 1-phosphate (R01402, EC 2.4.2.28). Catalysed by 5'-methylthioadenosine phosphorylase: COB47_1190, COB47_1595; purine-nucleoside/S-methyl-5'-thioadenosine phosphorylase / adenosine deaminase: COB47_1066.
  S-Methyl-5-thio-D-ribose 1-phosphate <=> S-Methyl-5-thio-D-ribulose 1-phosphate (R04420, EC 5.3.1.23). Catalysed by methylthioribose-1-phosphate isomerase: COB47_1191.
  Methanethiol => L-Methionine. O-Acetyl-L-homoserine + Methanethiol <=> L-Methionine + Acetate (R00651, EC 2.5.1.49). Catalysed by O-acetylhomoserine (thiol)-lyase: COB47_1409.
  5'-Methylthioadenosine => 5'-S-Methyl-5'-thioinosine. 5'-Methylthioadenosine + H2O <=> 5'-S-Methyl-5'-thioinosine + Ammonia (R09660, EC 3.5.4.31). Catalysed by 5-methylthioadenosine/S-adenosylhomocysteine deaminase: COB47_0817.
  S-Inosyl-L-homocysteine => S-Adenosyl-L-homocysteine. S-Adenosyl-L-homocysteine + H2O <=> S-Inosyl-L-homocysteine + Ammonia (R00193, EC 3.5.4.28). Catalysed by 5-methylthioadenosine/S-adenosylhomocysteine deaminase: COB47_0817.
  L-Homoserine => O-Acetyl-L-homoserine. Acetyl-CoA + L-Homoserine <=> CoA + O-Acetyl-L-homoserine (R01776, EC 2.3.1.31). Catalysed by homoserine O-acetyltransferase/O-succinyltransferase: COB47_1408.
  O-Acetyl-L-homoserine => L-Homocysteine. O-Acetyl-L-homoserine + Hydrogen sulfide <=> L-Homocysteine + Acetate (R01287, EC 2.5.1.49). Catalysed by O-acetylhomoserine (thiol)-lyase: COB47_1409.
  O-Acetyl-L-homoserine => L-Homocysteine. O-Acetyl-L-homoserine + Thiosulfate + Thioredoxin + H+ <=> L-Homocysteine + Sulfite + Thioredoxin disulfide + Acetate (R02026). Catalysed by O-acetylhomoserine (thiol)-lyase: COB47_1409.
  2-Oxobutanoate <=> (S)-2-Aminobutanoate. (S)-2-Aminobutanoate + 2-Oxoglutarate <=> 2-Oxobutanoate + L-Glutamate (R10991, EC 2.6.1.42). Catalysed by branched-chain amino acid aminotransferase: COB47_0620.
  3-Sulfino-L-alanine => 3-Sulfinylpyruvate. 3-Sulfino-L-alanine + 2-Oxoglutarate <=> 3-Sulfinylpyruvate + L-Glutamate (R02619, EC 2.6.1.1). Catalysed by aspartate aminotransferase: COB47_1405.
  Mercaptopyruvate => 3-Mercaptolactate. 3-Mercaptolactate + NAD+ <=> Mercaptopyruvate + NADH + H+ (R03104, EC 1.1.1.27). Catalysed by L-lactate dehydrogenase: COB47_1726.
  L-Cysteine <=> Mercaptopyruvate. L-Cysteine + 2-Oxoglutarate <=> Mercaptopyruvate + Glutamate (R00896, EC 2.6.1.1). Catalysed by aspartate aminotransferase: COB47_1405.
  L-Cysteate <=> 3-Sulfopyruvate. L-Cysteate + 2-Oxoglutarate <=> 3-Sulfopyruvate + L-Glutamate (R02433, EC 2.6.1.1). Catalysed by aspartate aminotransferase: COB47_1405.
  3-Phosphonooxypyruvate <=> 3-Phospho-D-glycerate. 3-Phospho-D-glycerate + NAD+ <=> 3-Phosphonooxypyruvate + NADH + H+ (R01513, EC 1.1.1.95). Catalysed by D-3-phosphoglycerate dehydrogenase / 2-oxoglutarate reductase: COB47_1906.
  O-Phospho-L-serine => L-Cysteine. O-Phospho-L-serine + Hydrogen sulfide <=> L-Cysteine + Orthophosphate (R07274, EC 2.5.1.47). Catalysed by cysteine synthase: COB47_0967.

[Modules complete in this genome]
  Cysteine biosynthesis, serine => cysteine (M00021)
